Organism: Allium sativum
Source: MapMan bin assignment (PLAZA 5.0)

HDA9-PWR complex (3):
Asa5G01288, Asa6G07102, Asa8G01456

SNL-HDA19 complex (14):
Asa7G01611 Asa7G04160 Asa7G04164 Asa7G01410 Asa8G05658 Asa7G06737 Asa7G01509 Asa8G06035 Asa4G02314 Asa3G00067 Asa8G03700 Asa1G02037 Asa0G01362 Asa6G01279

Subgroup 3 (4):
Asa8G06035, Asa7G01410, Asa1G01697, Asa7G01509

MapMan bin: Chromatin organisation > post-translational histone modification > histone deacetylation > HD1 histone deacetylase family > class-I histone deacetylase activities
Identifier: 12.3.2.1.1
Parent bin: Chromatin organisation > post-translational histone modification > histone deacetylation > HD1 histone deacetylase family
Child terms with annotated genes: Chromatin organisation > post-translational histone modification > histone deacetylation > HD1 histone deacetylase family > class-I histone deacetylase activities > HDA9-PWR deacetylation complex (3); Chromatin organisation > post-translational histone modification > histone deacetylation > HD1 histone deacetylase family > class-I histone deacetylase activities > SNL-HDA19 histone deacetylase complex (14); Chromatin organisation > post-translational histone modification > histone deacetylation > HD1 histone deacetylase family > class-I histone deacetylase activities > histone deacetylase (HDA8) (4)
